# Arginine biosynthesis - Enterobacter asburiae L1
KEGG pathway eau00220
Organism: Enterobacter asburiae L1 (Prokaryotes > Bacteria > Enterobacteria > Enterobacter)
Derived from the reference map by orthology, which does not show that the pathway is active here.
Class: Metabolism > Amino acid metabolism

## Ornithine biosynthesis, glutamate => ornithine (module M00028, complete in this genome)
1) L-Glutamate => N-Acetyl-L-glutamate. Acetyl-CoA + L-Glutamate <=> CoA + N-Acetyl-L-glutamate (R00259, EC 2.3.1.1). Catalysed by amino-acid N-acetyltransferase: DI57_01245.
2) N-Acetyl-L-glutamate => N-Acetyl-L-glutamate 5-phosphate. ATP + N-Acetyl-L-glutamate <=> ADP + N-Acetyl-L-glutamate 5-phosphate (R02649, EC 2.7.2.8). Catalysed by acetylglutamate kinase: DI57_19120.
3) N-Acetyl-L-glutamate 5-phosphate => N-Acetyl-L-glutamate 5-semialdehyde. N-Acetyl-L-glutamate 5-semialdehyde + Orthophosphate + NADP+ <=> N-Acetyl-L-glutamate 5-phosphate + NADPH + H+ (R03443, EC 1.2.1.38). Catalysed by N-acetyl-gamma-glutamyl-phosphate reductase: DI57_19115.
4) N-Acetyl-L-glutamate 5-semialdehyde => N-Acetylornithine. N-Acetylornithine + 2-Oxoglutarate <=> N-Acetyl-L-glutamate 5-semialdehyde + L-Glutamate (R02283, EC 2.6.1.11). Catalysed by acetylornithine/N-succinyldiaminopimelate aminotransferase: argD (DI57_20255).
5) N-Acetylornithine => L-Ornithine. N-Acetylornithine + H2O <=> Acetate + L-Ornithine (R00669, EC 3.5.1.16). Catalysed by acetylornithine deacetylase: DI57_19110.

## Arginine biosynthesis, ornithine => arginine (module M00844, complete in this genome)
1) Carbamoyl phosphate + L-Ornithine => L-Citrulline. Carbamoyl phosphate + L-Ornithine <=> Orthophosphate + L-Citrulline (R01398, EC 2.1.3.3). Catalysed by ornithine carbamoyltransferase: DI57_16020, DI57_16065.
2) L-Citrulline + L-Aspartate => N-(L-Arginino)succinate. ATP + L-Citrulline + L-Aspartate <=> AMP + Diphosphate + N-(L-Arginino)succinate (R01954, EC 6.3.4.5). Catalysed by argininosuccinate synthase: DI57_21110.
3) N-(L-Arginino)succinate => L-Arginine + Fumarate. N-(L-Arginino)succinate <=> Fumarate + L-Arginine (R01086, EC 4.3.2.1). Catalysed by argininosuccinate lyase: DI57_19125.

## Ornithine-ammonia cycle (module M00978, partly present)
1) Ammonia => L-Glutamine. ATP + L-Glutamate + Ammonia <=> ADP + Orthophosphate + L-Glutamine (R00253, EC 6.3.1.2). Catalysed by glutamine synthetase: glnA (DI57_18775).
2) L-Glutamine => Carbamoyl phosphate. 2 ATP + L-Glutamine + HCO3- + H2O <=> 2 ADP + Orthophosphate + L-Glutamate + Carbamoyl phosphate (R00575, EC 6.3.5.5). Catalysed by carbamoyl-phosphate synthase large subunit: carB (DI57_15145); carbamoyl-phosphate synthase small subunit: DI57_15150.
3) Carbamoyl phosphate => L-Citrulline. Reaction R01398 (DI57_16020, DI57_16065), as in step 1 of module M00844.
4) L-Citrulline => N-(L-Arginino)succinate. Reaction R01954 (DI57_21110), as in step 2 of module M00844.
5) N-(L-Arginino)succinate => L-Arginine. Reaction R01086 (DI57_19125), as in step 3 of module M00844.
6) L-Arginine => CO2 + Ammonia. Reaction R13308. No gene is listed for this step.

## Further reactions
  N-Acetyl-L-citrulline => L-Citrulline. N-Acetyl-L-citrulline + H2O <=> Acetate + L-Citrulline (R09107, EC 3.5.1.16). Catalysed by acetylornithine deacetylase: DI57_19110.
  Ammonia <=> Carbamoyl phosphate. ATP + Ammonia + HCO3- <=> ADP + Carbamoyl phosphate + H2O (R00150, EC 2.7.2.2). Catalysed by carbamate kinase: DI57_01980, DI57_16060.
  L-Glutamate <=> Ammonia. L-Glutamate + NADP+ + H2O <=> 2-Oxoglutarate + Ammonia + NADPH + H+ (R00248, EC 1.4.1.4). Catalysed by glutamate dehydrogenase (NADP+): DI57_09945.
  L-Arginine <=> L-Citrulline. L-Arginine + H2O <=> L-Citrulline + Ammonia (R00552, EC 3.5.3.6). Catalysed by arginine deiminase: DI57_16055.
  L-Glutamine => Ammonia. L-Glutamine + H2O <=> L-Glutamate + Ammonia (R00256, EC 3.5.1.2, 6.3.5.5). Catalysed by glutaminase: DI57_07780; carbamoyl-phosphate synthase large subunit: carB; carbamoyl-phosphate synthase small subunit: DI57_15150.
  Urea => Ammonia + HCO3-. Urea + 2 H2O <=> HCO3- + 2 Ammonia (R13420, EC 3.5.1.5). Catalysed by urease subunit alpha: ureC (DI57_00185); urease subunit beta: ureB (DI57_00190); urease subunit gamma: ureA (DI57_00195).
  2-Oxoglutarate => L-Glutamate. L-Alanine + 2-Oxoglutarate <=> Pyruvate + L-Glutamate (R00258, EC 2.6.1.2). Catalysed by alanine-synthesizing transaminase: DI57_03720.
  2-Oxoglutarate => L-Glutamate. L-Aspartate + 2-Oxoglutarate <=> Oxaloacetate + L-Glutamate (R00355, EC 2.6.1.1). Catalysed by aspartate aminotransferase: DI57_11150.

## Modules complete in this genome
  Ornithine biosynthesis, glutamate => ornithine (M00028)
  Arginine biosynthesis, ornithine => arginine (M00844)
